Gut microbiome atlas model msp_1141: Fatty acid elongation
Organism: [Mycoplasma] sp. CAG:877 (metagenomic species pangenome msp_1141)
6 reactions.
The model file names no subsystems; reactions are grouped by the subsystem or pathway that their identifiers have in BiGG, VMH, KEGG or MetaCyc, so a group may be only a fragment of its pathway.

1. (S)-3-Hydroxydodecanoyl-CoA hydro-lyase (rxn02911), EC 4.2.1.17, 4.2.1.74
   (S)-3-Hydroxydodecanoyl-CoA <=> H2O + (2E)-Dodecenoyl-CoA  (cytosol)

2. (S)-3-Hydroxyhexadecanoyl-CoA hydro-lyase (rxn03240), EC 4.2.1.17, 4.2.1.74
   (S)-3-Hydroxyhexadecanoyl-CoA <=> H2O + (2E)-Hexadecenoyl-CoA  (cytosol)

3. (S)-3-Hydroxytetradecanoyl-CoA hydro-lyase (rxn03241), EC 4.2.1.17, 4.2.1.74
   (S)-3-Hydroxytetradecanoyl-CoA <=> H2O + (2E)-Tetradecenoyl-CoA  (cytosol)

4. (S)-Hydroxydecanoyl-CoA hydro-lyase (rxn03245), EC 4.2.1.17, 4.2.1.74
   (S)-Hydroxydecanoyl-CoA <=> H2O + (2E)-Decenoyl-CoA  (cytosol)

5. (S)-Hydroxyoctanoyl-CoA hydro-lyase (rxn03247), EC 4.2.1.17, 4.2.1.74
   (S)-Hydroxyoctanoyl-CoA <=> H2O + (2E)-Octenoyl-CoA  (cytosol)

6. (S)-Hydroxyhexanoyl-CoA hydro-lyase (rxn03250), EC 4.2.1.17, 4.2.1.74
   (S)-Hydroxyhexanoyl-CoA <=> H2O + (2E)-Hexenoyl-CoA  (cytosol)